Gluconeogenesis in Lysobacter capsici AZ78

Class: Carbohydrate biosynthesis. Proteins placed by automatic annotation (unreviewed entries).

Member: phosphoenolpyruvate carboxykinase (GTP) (EC 4.1.1.32). Genes: pckG (AZ78_1854, A0A108U838)
  oxaloacetate + GTP = phosphoenolpyruvate + GDP + CO2 [RHEA:10388]
Member: pyruvate, water dikinase (EC 2.7.9.2). Genes: AZ78_0759 (A0A125MMF1)
  pyruvate + ATP + H2O = phosphoenolpyruvate + AMP + phosphate + 2 H(+) [RHEA:11364]
Member: glucose-6-phosphate isomerase (EC 5.3.1.9). Genes: pgi (AZ78_1060, A0A120AFT4)
  alpha-D-glucose 6-phosphate = beta-D-fructose 6-phosphate [RHEA:11816]
Member: triose-phosphate isomerase (EC 5.3.1.1). Genes: tpiA (AZ78_0143, A0A108U4W0)
  D-glyceraldehyde 3-phosphate = dihydroxyacetone phosphate [RHEA:18585]
